Exchange/demand reaction in Methanomassiliicoccus luminyensis B10
Subsystem of AGORA2 Methanomassiliicoccus luminyensis B10, a genome-scale metabolic model of Methanomassiliicoccus luminyensis B10, version 2.01. It holds 114 reactions and 34 genes.
Reactions are grouped by the subsystem they have in other AGORA2 strains.

1. Demand for ATP, Cytosolic (DM_atp_c_)
   ATP + H2O -> ADP + H+ + phosphate  (cytoplasm)

2. DNA replication (dreplication)
   -> DNA replication  (cytoplasm)
   Genes: unknown genes and g.223963.CDS.1522 and unknown genes and g.223963.CDS.2237 and g.223963.CDS.1680 and unknown genes and g.223963.CDS.2203 and unknown genes and g.223963.CDS.710 and unknown gene and g.223963.CDS.1884 and unknown genes and g.223963.CDS.695 and g.223963.CDS.2468 and g.223963.CDS.1599 and unknown gene

3. Protein biosynthesis (pbiosynthesis)
   -> Protein biosynthesis  (cytoplasm)
   Genes: unknown gene and (g.223963.CDS.365 or g.223963.CDS.991) and unknown genes and (g.223963.CDS.1463 or g.223963.CDS.1819) and unknown gene and g.223963.CDS.1357 and unknown genes and g.223963.CDS.1420 and unknown gene and g.223963.CDS.869 and unknown genes and g.223963.CDS.360 and g.223963.CDS.384 and unknown genes and (g.223963.CDS.579 or g.223963.CDS.1611) and unknown genes and g.223963.CDS.1405 and g.223963.CDS.1250 and unknown genes and g.223963.CDS.1297 and unknown genes and g.223963.CDS.1327 and g.223963.CDS.1359 and g.223963.CDS.1982 and unknown genes and g.223963.CDS.1419 and g.223963.CDS.1853 and g.223963.CDS.2376 and unknown genes and g.223963.CDS.529 and g.223963.CDS.1347 and unknown gene and g.223963.CDS.1494 and unknown genes

4. RNA transcription (rtranscription)
   -> RNA transcription  (cytoplasm)
   Genes: unknown genes and g.223963.CDS.423 and unknown genes and g.223963.CDS.2414

Boundary reactions, cytoplasm, leaves the system: 4-Hydroxy-benzyl alcohol; L-homocysteine; KDO(2)-lipid IV(A) with laurate.

Boundary reactions, cytoplasm, both ways: 4,5-dihydroxy-2,3-pentanedione; Produced biomass.

Boundary reactions, extracellular, both ways: meso-2,6-Diaminoheptanedioate; 2-Demethylmenaquinone 8; 3-methyl-2-oxopentanoate; L-cysteate(1-); Acetate; Acetaldehyde; Adenosylcobalamin; L-alanine; L-alanyl-L-aspartate; L-alanyl-L-glutamine; L-alanyl-L-glutamate; L-alanylglycine; L-alanyl-L-histidine; L-alanyl-L-leucine; L-alanyl-L-threonine; D-Arabinose; Arsenobetaine; arsenite; arsenate; butanesulfonate; benzoate; Benzamide; calcium(2+); Cob(I)alamin; Cob(II)alamin; Cadmium; L-cysteinylglycine; Citrate; Chloride; Carbon dioxide; Co2+; cytosine; crotonobetaine; Cu2+; ethanesulfonate; Ethanol; Fe2+; Fe3+; Folate; Formate; D-Galactonate; gamma-butyrobetaine; Glycyl-L-asparagine; Glycyl-L-aspartate; glycine betaine; Glycerol; Glycerol 3-phosphate; Gly-Cys; Glycyl-L-glutamine; Glycyl-L-glutamate; Glycylleucine; Glycyl-L-methionine; Glycylphenylalanine; Glycylproline; Glycyl-L-tyrosine; Guanine; proton; Hydrogen; Water; Bicarbonate; hexanesulfonate; Hg2+; L-histidine; Hypoxanthine; Isethionic acid; potassium; L-lysine; methanol; L-methionyl-L-alanine; magnesium; Mn2+; 3-(n-Morpholino)Propanesulfonic Acid; Menaquinone 8; methanesulfonate; Sodium; Ammonium; Nitrate; O2; octadecanoate (n-C18:0); Lead; L-phenylalanine; Protoheme; hydrogenphosphate; (R)-Pantothenate; Diphosphate; L-proline; Putrescine; Pyridoxamine; Pyridoxal; Pyridoxine; Ubiquinone-8; Riboflavin; Siroheme; sulfate; Spermidine; Succinate; sulfoacetate; Taurine; Thiamin; Thymidine; L-tryptophan; tetradecanoate (n-C14:0); L-tyrosine; Xanthine; Zinc.